5-phospho-alpha-D-ribose 1-diphosphate biosynthesis in Klebsiella pneumoniae subsp. pneumoniae HS11286

Class: Metabolic intermediate biosynthesis. Proteins placed by automatic annotation (unreviewed entries).

Sub-pathway: 5-phospho-alpha-D-ribose 1-diphosphate from D-ribose 5-phosphate (route I)
Step 1 of 1: ribose-phosphate diphosphokinase (EC 2.7.6.1). Genes: prs (KPHS_32370, A0A0H3GPQ6)
  D-ribose 5-phosphate + ATP = 5-phospho-alpha-D-ribose 1-diphosphate + AMP + H(+) [RHEA:15609]

Sub-pathway: 5-phospho-alpha-D-ribose 1-diphosphate from D-ribose 5-phosphate (route II)
Step 3 of 3: ribose 1,5-bisphosphate phosphokinase (EC 2.7.4.23). Genes: phnN (KPHS_03350, A0A0H3GHS3)
  alpha-D-ribose 1,5-bisphosphate + ATP = 5-phospho-alpha-D-ribose 1-diphosphate + ADP [RHEA:20109]

Not placed at a step:
Member: phosphopentomutase (EC 5.4.2.7). Genes: deoB (KPHS_06920, A0A0H3GHY4)
  2-deoxy-alpha-D-ribose 1-phosphate = 2-deoxy-D-ribose 5-phosphate [RHEA:27658]
  alpha-D-ribose 1-phosphate = D-ribose 5-phosphate [RHEA:18793]
